Pathway: D-Amino acid metabolism - Chitinophaga caseinilytica KACC 19118
KEGG pathway cnca00470
Organism: Chitinophaga caseinilytica KACC 19118
Derived from the reference map by orthology, which does not show that the pathway is active here.
Only part of this genome's gene assignments is listed here.
Class: Metabolism > Metabolism of other amino acids

Reactions
LL-2,6-Diaminoheptanedioate <=> meso-2,6-Diaminoheptanedioate (R02735, EC 5.1.1.7). Catalysed by diaminopimelate epimerase: dapF (WJU22_20645).
